Pentose phosphate pathway in Pontibacter ummariensis NKM1
Subsystem of EMBL GEMs Pontibacter ummariensis NKM1, a genome-scale metabolic model of Pontibacter ummariensis NKM1. It holds 11 reactions and 15 genes.
The model file names no subsystems; reactions are grouped by the subsystem or pathway that their identifiers have in BiGG, VMH, KEGG or MetaCyc, so a group may be only a fragment of its pathway.

1. 2-dehydro-3-deoxy-phosphogluconate aldolase (EDA), EC 4.1.2.55
   2-Dehydro-3-deoxy-D-gluconate 6-phosphate → Glyceraldehyde 3-phosphate + Pyruvate  (cytosol)
   Genes: WP_089318446.1 or WP_089319836.1

2. Transaldolase (TALA), EC 2.2.1.2
   Glyceraldehyde 3-phosphate + Sedoheptulose 7-phosphate ⇌ D-Erythrose 4-phosphate + D-Fructose 6-phosphate  (cytosol)
   Genes: WP_089318407.1

3. Sedoheptulose 1,7-bisphosphate D-glyceraldehyde-3-phosphate-lyase (FBA3), EC 4.1.2.13
   Sedoheptulose 1,7-bisphosphate ⇌ Dihydroxyacetone phosphate + D-Erythrose 4-phosphate  (cytosol)
   Genes: WP_089319352.1

4. Transketolase (TKT2), EC 2.2.1.1
   D-Erythrose 4-phosphate + D-Xylulose 5-phosphate ⇌ D-Fructose 6-phosphate + Glyceraldehyde 3-phosphate  (cytosol)
   Genes: WP_089320801.1 and WP_089320803.1

5. Transketolase (TKT1), EC 2.2.1.1
   Alpha-D-Ribose 5-phosphate + D-Xylulose 5-phosphate ⇌ Glyceraldehyde 3-phosphate + Sedoheptulose 7-phosphate  (cytosol)
   Genes: WP_089320801.1 and WP_089320803.1

6. Phosphofructokinase (s7p) (PFK_3), EC 2.7.1.11
   ATP + Sedoheptulose 7-phosphate → ADP + H+ + Sedoheptulose 1,7-bisphosphate  (cytosol)
   Genes: WP_089320789.1

7. Glucose 6-phosphate dehydrogenase (G6PDH2r), EC 1.1.1.49
   D-Glucose 6-phosphate + NADP+ ⇌ 6-phospho-D-glucono-1,5-lactone + H+ + NADPH  (cytosol)
   Genes: WP_089319720.1

8. 6-phosphogluconolactonase (PGL), EC 3.1.1.31
   6-phospho-D-glucono-1,5-lactone + H2O → 6-Phospho-D-gluconate + H+  (cytosol)
   Genes: WP_089319719.1 or WP_089320123.1

9. Phosphogluconate dehydrogenase (GND), EC 1.1.1.44
   6-Phospho-D-gluconate + NADP+ → CO2 + NADPH + D-Ribulose 5-phosphate  (cytosol)
   Genes: WP_089319721.1

10. Ribulose 5-phosphate 3-epimerase (RPE), EC 5.1.3.1
   D-Ribulose 5-phosphate ⇌ D-Xylulose 5-phosphate  (cytosol)
   Genes: WP_089317706.1 or WP_089318662.1

11. Ribose-5-phosphate isomerase (RPI), EC 5.3.1.6
   Alpha-D-Ribose 5-phosphate ⇌ D-Ribulose 5-phosphate  (cytosol)
   Genes: WP_089318011.1 or WP_089321765.1